MapMan bin: Phytohormone action > brassinosteroid > biosynthesis > steroid 5-alpha-reductase (DET2)
Species: Lotus japonicus
Database: MapMan bin assignment (MapMan store resource 543)
Identifier: 11.3.1.3
Parent bin: Phytohormone action > brassinosteroid > biosynthesis

Genes assigned to this bin (1):
- lotjagi1g1v0572300
